EMBL GEMs Burkholderia gladioli ATCC 10248: Tyrosine metabolism
Organism: Burkholderia gladioli ATCC 10248
6 reactions and 8 genes.
The model file names no subsystems; reactions are grouped by the subsystem or pathway that their identifiers have in BiGG, VMH, KEGG or MetaCyc, so a group may be only a fragment of its pathway.

reaction | equation | compartment | EC | gene rule | PMID
4 Hydroxyphenylpyruvateoxygen oxidoreductase | 3-(4-Hydroxyphenyl)pyruvate + O2 => CO2 + Homogentisate | cytosol | 1.13.11.27 | hppD | -
Homogentisateoxygen 1 2 oxidoreductase  decyclizing | O2 + Homogentisate => H+ + 4 Maleylacetoacetate | cytosol | 1.13.11.5 | WP_036055529.1 | -
Maleylacetoacetate isomerase | 4 Maleylacetoacetate => 4 Fumarylacetoacetate | cytosol | 5.2.1.2 | WP_036055531.1 | -
Fumarylacetoacetase | H2O + 4 Fumarylacetoacetate => Acetoacetate + Fumarate + H+ | cytosol | 3.7.1.2 | fahA | -
2-hydroxyhepta-2,4-diene-1,7-dioate isomerase | 2-Hydroxyhepta-2-4-dienedioate <=> 2-Oxohept-3-ene-1,7-dioate | cytosol | - | WP_036050426.1 or WP_036051632.1 or WP_036055240.1 | -
2-oxo-hept-3-ene-1,7-dioate hydratase | H2O + 2-Oxohept-3-ene-1,7-dioate => 2,4-Dihydroxyhept-2-enedioate | cytosol | 4.2.1.- | WP_042283076.1 | -